Organism: Kalanchoe laxiflora
Source: KlaxifloraCyc enzyme list, placed on PMN pathways by enzyme name (computationally predicted pathway/genome database)

Steps:
1. a very-long-chain fatty acyl-CoA + NADPH + H+ => a very-long-chain fatty aldehyde + coenzyme A + NADP+ (EC 1.2.1)
   no enzyme is linked to this step in the database
2. a very-long-chain fatty aldehyde => an alkane + carbon monoxide (EC 4.1.99.5)
   enzyme: fatty aldehyde decarbonylase, encoded by Kalax.0755s0001, Kalax.0473s0024, Kalax.0321s0031, Kalax.0098s0058, Kalax.1464s0005, Kalax.0172s0026, Kalax.0025s0008, Kalax.0787s0016, Kalax.1253s0003, Kalax.1119s0005, Kalax.0203s0033, Kalax.0178s0033, Kalax.0007s0214
3. an alkane => a secondary alcohol
   enzyme: midchain alkane hydroxylase, encoded by Kalax.0668s0003, Kalax.1323s0006, Kalax.0038s0148, Kalax.0110s0081, Kalax.0010s0027, Kalax.0010s0028, Kalax.0010s0026, Kalax.0010s0030, Kalax.0114s0027, Kalax.1323s0001, Kalax.1323s0003, Kalax.1323s0004, Kalax.0072s0011, Kalax.0072s0012, Kalax.0072s0013, Kalax.0072s0014, Kalax.0072s0015, Kalax.0072s0016, Kalax.0072s0017, Kalax.0072s0019, Kalax.0290s0021, Kalax.0290s0022, Kalax.0290s0027
4. a secondary alcohol + an oxidized electron carrier => a ketone + a reduced two electron carrier (EC 1.1.99)
   no enzyme is linked to this step in the database
5. a very-long-chain fatty acyl-CoA + 2 NADPH + 2 H+ => a very-long-chain fatty alcohol + 2 NADP+ + coenzyme A (EC 1.2.1)
   no enzyme is linked to this step in the database
6. a very-long-chain fatty alcohol + a long-chain fatty acyl-CoA => a wax ester + coenzyme A (EC 2.3.1.75)
   no enzyme is linked to this step in the database

Genes (36): Kalax.0755s0001, Kalax.0473s0024, Kalax.0321s0031, Kalax.0098s0058, Kalax.1464s0005, Kalax.0172s0026, Kalax.0025s0008, Kalax.0787s0016, Kalax.1253s0003, Kalax.1119s0005, Kalax.0203s0033, Kalax.0178s0033, Kalax.0007s0214, Kalax.0668s0003, Kalax.1323s0006, Kalax.0038s0148, Kalax.0110s0081, Kalax.0010s0027, Kalax.0010s0028, Kalax.0010s0026, Kalax.0010s0030, Kalax.0114s0027, Kalax.1323s0001, Kalax.1323s0003, Kalax.1323s0004, Kalax.0072s0011, Kalax.0072s0012, Kalax.0072s0013, Kalax.0072s0014, Kalax.0072s0015, Kalax.0072s0016, Kalax.0072s0017, Kalax.0072s0019, Kalax.0290s0021, Kalax.0290s0022, Kalax.0290s0027

The pathway described above is: cuticular wax biosynthesis

Identifier: PWY-282
Pathway class: Epidermal Structures; Fatty Acid and Lipid Biosynthesis
Linked pathways: a very-long-chain fatty acyl-CoA -> very long chain fatty acid biosynthesis I
Evidence in the reference record: experimental
References: PMID 10330468, 16980563, 18621978, 17905869

Summary (from the reference record of this pathway):
Above-ground epidermal surfaces of vascular plants are covered by a lipophilic layer known as the cuticle. Plant cuticles are composed of cutin (cutin biosynthesis) and cuticular wax. The major components of cuticular wax are very long chain fatty acids (chain length is greater than 18 carbon) and very long chain fatty acid derived aldehydes, alkanes, secondary alcohols, ketones, primary alcohols, and wax esters. The composition of cuticular wax varies among species and even within species in different tissues and at different developmental stages.
